# RNA processing > organelle machinery > ribonuclease activities > exo-/endoribonuclease (RNase J)

Organism: Gossypium hirsutum
Source: MapMan bin assignment (PLAZA 5.0)

Genes assigned to this bin (4):
Gohir.A03G053500 Gohir.D07G056200 Gohir.D03G113500 Gohir.A07G051700

Identifier: 16.11.1.4
Parent bin: RNA processing > organelle machinery > ribonuclease activities
